EMBL GEMs Tepidimonas taiwanensis VT154 175: Transport, Inner Membrane
Organism: Tepidimonas taiwanensis VT154 175
117 reactions and 66 genes.
The model file names no subsystems; reactions are grouped by the subsystem or pathway that their identifiers have in BiGG, VMH, KEGG or MetaCyc, so a group may be only a fragment of its pathway.

- 1,2-Diacyl-sn-glycerol (dihexadecanoyl, n-C16:0) [periplasm] => 1,2-Diacyl-sn-glycerol (dihexadecanoyl, n-C16:0) [cytosol]. 1,2 diacylglycerol transport via flipping (periplasm to cytoplasm, n-C16:0), no gene assigned.
- 1,2-Diacyl-sn-glycerol (dihexadec-9-enoyl, n-C16:1) [periplasm] => 1,2-Diacyl-sn-glycerol (dihexadec-9-enoyl, n-C16:1) [cytosol]. 1,2 diacylglycerol transport via flipping (periplasm to cytoplasm, n-C16:1), no gene assigned.
- 1,2-Diacyl-sn-glycerol (dioctadecanoyl, n-C18:0) [periplasm] => 1,2-Diacyl-sn-glycerol (dioctadecanoyl, n-C18:0) [cytosol]. 1,2 diacylglycerol transport via flipping (periplasm to cytoplasm, n-C18:0), no gene assigned.
- 1,2-Diacyl-sn-glycerol (dioctadec-11-enoyl, n-C18:1) [periplasm] => 1,2-Diacyl-sn-glycerol (dioctadec-11-enoyl, n-C18:1) [cytosol]. 1,2 diacylglycerol transport via flipping (periplasm to cytoplasm, n-C18:1), no gene assigned.
- 2-Acyl-sn-glycero-3-phosphoethanolamine (n-C12:0) [periplasm] => 2-Acyl-sn-glycero-3-phosphoethanolamine (n-C12:0) [cytosol]. 2-Acyl-sn-glycero-3-phosphoethanolamine (n-C12:0) transporter via facilitated diffusion (periplasm), encoded by WP_043698991.1.
- 2-Acyl-sn-glycero-3-phosphoethanolamine (n-C14:0) [periplasm] => 2-Acyl-sn-glycero-3-phosphoethanolamine (n-C14:0) [cytosol]. 2-Acyl-sn-glycero-3-phosphoethanolamine (n-C14:0) transporter via facilitated diffusion (periplasm), encoded by WP_043698991.1.
- 2-Acyl-sn-glycero-3-phosphoethanolamine (n-C14:1) [periplasm] => 2-Acyl-sn-glycero-3-phosphoethanolamine (n-C14:1) [cytosol]. 2-Acyl-sn-glycero-3-phosphoethanolamine (n-C14:1) transporter via facilitated diffusion (periplasm), encoded by WP_043698991.1.
- 2-Acyl-sn-glycero-3-phosphoethanolamine (n-C16:0) [periplasm] => 2-Acyl-sn-glycero-3-phosphoethanolamine (n-C16:0) [cytosol]. 2-Acyl-sn-glycero-3-phosphoethanolamine (n-C16:0) transporter via facilitated diffusion (periplasm), encoded by WP_043698991.1.
- 2-Acyl-sn-glycero-3-phosphoethanolamine (n-C18:0) [periplasm] => 2-Acyl-sn-glycero-3-phosphoethanolamine (n-C18:0) [cytosol]. 2-Acyl-sn-glycero-3-phosphoethanolamine (n-C18:0) transporter via facilitated diffusion (periplasm), encoded by WP_043698991.1.
- 2-Acyl-sn-glycero-3-phosphoethanolamine (n-C18:1) [periplasm] => 2-Acyl-sn-glycero-3-phosphoethanolamine (n-C18:1) [cytosol]. 2-Acyl-sn-glycero-3-phosphoethanolamine (n-C18:1) transporter via facilitated diffusion (periplasm), encoded by WP_043698991.1.
- 2-Acyl-sn-glycero-3-phosphoglycerol (n-C12:0) [periplasm] => 2-Acyl-sn-glycero-3-phosphoglycerol (n-C12:0) [cytosol]. 2-Acyl-sn-glycero-3-phosphoglycerol (n-C12:0) transporter via facilitated diffusion (periplasm), encoded by WP_043698991.1.
- 2-Acyl-sn-glycero-3-phosphoglycerol (n-C14:0) [periplasm] => 2-Acyl-sn-glycero-3-phosphoglycerol (n-C14:0) [cytosol]. 2-Acyl-sn-glycero-3-phosphoglycerol (n-C14:0) transporter via facilitated diffusion (periplasm), encoded by WP_043698991.1.
- 2-Acyl-sn-glycero-3-phosphoglycerol (n-C14:1) [periplasm] => 2-Acyl-sn-glycero-3-phosphoglycerol (n-C14:1) [cytosol]. 2-Acyl-sn-glycero-3-phosphoglycerol (n-C14:1) transporter via facilitated diffusion (periplasm), encoded by WP_043698991.1.
- 2-Acyl-sn-glycero-3-phosphoglycerol (n-C16:0) [periplasm] => 2-Acyl-sn-glycero-3-phosphoglycerol (n-C16:0) [cytosol]. 2-Acyl-sn-glycero-3-phosphoglycerol (n-C16:0) transporter via facilitated diffusion (periplasm), encoded by WP_043698991.1.
- 2-Acyl-sn-glycero-3-phosphoglycerol (n-C16:1) [periplasm] => 2-Acyl-sn-glycero-3-phosphoglycerol (n-C16:1) [cytosol]. 2-Acyl-sn-glycero-3-phosphoglycerol (n-C16:1) transporter via facilitated diffusion (periplasm), encoded by WP_043698991.1.
- 2-Acyl-sn-glycero-3-phosphoglycerol (n-C18:0) [periplasm] => 2-Acyl-sn-glycero-3-phosphoglycerol (n-C18:0) [cytosol]. 2-Acyl-sn-glycero-3-phosphoglycerol (n-C18:0) transporter via facilitated diffusion (periplasm), encoded by WP_043698991.1.
- 2-Acyl-sn-glycero-3-phosphoglycerol (n-C18:1) [periplasm] => 2-Acyl-sn-glycero-3-phosphoglycerol (n-C18:1) [cytosol]. 2-Acyl-sn-glycero-3-phosphoglycerol (n-C18:1) transporter via facilitated diffusion (periplasm), encoded by WP_043698991.1.
- H+ [periplasm] + 2-Dehydro-D-gluconate [periplasm] => H+ [cytosol] + 2-Dehydro-D-gluconate [cytosol]. 2DHGLCNkt tpp, no gene assigned.
- H+ [periplasm] + 3,4-Dihydroxybenzoate [periplasm] <=> H+ [cytosol] + 3,4-Dihydroxybenzoate [cytosol]. 3,4DHBZ1t LPAREN pp RPAREN, no gene assigned.
- H+ [periplasm] + 4-Hydroxyphenylacetate [periplasm] => H+ [cytosol] + 4-Hydroxyphenylacetate [cytosol]. 4 hydroxyphenylacetate transport in via proton symport periplasm, encoded by WP_043701680.1.
- Acetate [periplasm] + H+ [periplasm] <=> Acetate [cytosol] + H+ [cytosol]. Acetate reversible transport via proton symport (periplasm), encoded by WP_043701893.1.
- Acetate [periplasm] + Sodium [periplasm] <=> Acetate [cytosol] + Sodium [cytosol]. Na+/Acetate symport (periplasm), encoded by WP_043701893.1.
- ATP [cytosol] + H2O [cytosol] + D-Alanyl-D-alanine [periplasm] => ADP [cytosol] + D-Alanyl-D-alanine [cytosol] + H+ [cytosol] + Phosphate [cytosol]. D-alanyl-D-alanine (DalaDala) transport via ABC system (periplasm), encoded by WP_043702325.1 and WP_043702328.1 and WP_043702331.1 and WP_043702435.1 and WP_082007649.1.
- ATP [cytosol] + H2O [cytosol] + L-Aspartate [periplasm] => ADP [cytosol] + L-Aspartate [cytosol] + H+ [cytosol] + Phosphate [cytosol]. L-aspartate transport via ABC system (periplasm) (EC 3.6.3.21), encoded by WP_043697927.1 and WP_043697930.1 and WP_043697932.1 and WP_043698078.1.
- Butyrate (n-C4:0) [periplasm] + H+ [periplasm] <=> Butyrate (n-C4:0) [cytosol] + H+ [cytosol]. Butyrate transport via proton symport, reversible (periplasm), encoded by WP_043701893.1.
- Butyrate (n-C4:0) [periplasm] + Sodium [periplasm] => Butyrate (n-C4:0) [cytosol] + Sodium [cytosol]. Butyrate transport via sodium symport (periplasm), encoded by WP_043701893.1.
- ATP [cytosol] + H2O [cytosol] + Calcium [periplasm] => ADP [cytosol] + Calcium [cytosol] + H+ [cytosol] + Phosphate [cytosol]. Calcium transport via ABC system (periplasm) (EC 3.6.3.8), encoded by WP_043700614.1.
- ATP [cytosol] + H2O [cytosol] + Cys-Gly [periplasm] => ADP [cytosol] + Cys-Gly [cytosol] + H+ [cytosol] + Phosphate [cytosol]. L-Cysteinylglycine (Cys-Gly) transport via ABC system (periplasm), encoded by WP_043702325.1 and WP_043702328.1 and WP_043702331.1 and WP_043702435.1 and WP_082007649.1.
- CO2 [periplasm] <=> CO2 [cytosol]. CO2 transporter via diffusion (periplasm), spontaneous (no gene).
- L-Cysteine [cytosol] => L-Cysteine [periplasm]. L-cysteine export via facilitated transport, encoded by WP_043700319.1 or WP_043703938.1.
- D-Alanine [periplasm] + H+ [periplasm] => D-Alanine [cytosol] + H+ [cytosol]. D-alanine transport in via proton symport (periplasm), no gene assigned.
- Ethanol [periplasm] <=> Ethanol [cytosol]. Ethanol reversible transport via diffusion (periplasm), spontaneous (no gene).
- ATP [cytosol] + CoA [cytosol] + H+ [periplasm] + Isobutyrate [periplasm] => AMP [cytosol] + H+ [cytosol] + Diphosphate [cytosol] + Isobutyryl-CoA [cytosol]. Fatty-acid--CoA ligase (isobutanoate transport via vectoral Co-A coupling), no gene assigned.
- GTP [cytosol] + H2O [cytosol] + Fe2+ [periplasm] => Fe2+ [cytosol] + GDP [cytosol] + H+ [cytosol] + Phosphate [cytosol]. Iron (II) transport via ABC system (GTP) (periplasm), encoded by WP_082007749.1.
- GTP [cytosol] + H2O [cytosol] + Fe3+ [periplasm] => Fe3+ [cytosol] + GDP [cytosol] + H+ [cytosol] + Phosphate [cytosol]. Iron (III) transport via ABC system (GTP) (periplasm), encoded by WP_082007749.1.
- Enterochelin [cytosol] + H+ [periplasm] => H+ [cytosol] + Enterochelin [periplasm]. Enterochelin transport (secretion), no gene assigned.
- ATP [cytosol] + H2O [cytosol] + Sn-Glycero-3-phosphocholine [periplasm] => ADP [cytosol] + Sn-Glycero-3-phosphocholine [cytosol] + H+ [cytosol] + Phosphate [cytosol]. Sn-glycerol-3-phosphocholine transport via ABC system (periplasm), encoded by (WP_043700782.1 and WP_043700784.1 and WP_043700787.1 and WP_043700789.1) or (WP_043700784.1 and WP_043700787.1 and WP_043700789.1 and WP_043700920.1).
- ATP [cytosol] + H2O [cytosol] + Sn-Glycero-3-phosphoethanolamine [periplasm] => ADP [cytosol] + Sn-Glycero-3-phosphoethanolamine [cytosol] + H+ [cytosol] + Phosphate [cytosol]. Sn-glycerol-3-phosphoethanolamine transport via ABC system (periplasm), encoded by (WP_043700782.1 and WP_043700784.1 and WP_043700787.1 and WP_043700789.1) or (WP_043700784.1 and WP_043700787.1 and WP_043700789.1 and WP_043700920.1).
- ATP [cytosol] + H2O [cytosol] + Glycerophosphoglycerol [periplasm] => ADP [cytosol] + Glycerophosphoglycerol [cytosol] + H+ [cytosol] + Phosphate [cytosol]. Sn-glycerol-3-phosphoglycerol transport via ABC system (periplasm), encoded by (WP_043700782.1 and WP_043700784.1 and WP_043700787.1 and WP_043700789.1) or (WP_043700784.1 and WP_043700787.1 and WP_043700789.1 and WP_043700920.1).
- ATP [cytosol] + H2O [cytosol] + Sn-Glycero-3-phospho-1-inositol [periplasm] => ADP [cytosol] + Sn-Glycero-3-phospho-1-inositol [cytosol] + H+ [cytosol] + Phosphate [cytosol]. Sn-glycerol-3-phosphoethanolamine transport via ABC system (periplasm), encoded by (WP_043700782.1 and WP_043700784.1 and WP_043700787.1 and WP_043700789.1) or (WP_043700784.1 and WP_043700787.1 and WP_043700789.1 and WP_043700920.1).
- ATP [cytosol] + H2O [cytosol] + Glycerophosphoserine [periplasm] => ADP [cytosol] + Glycerophosphoserine [cytosol] + H+ [cytosol] + Phosphate [cytosol]. Sn-glycerol-3-phosphoserine transport via ABC system (periplasm), encoded by (WP_043700782.1 and WP_043700784.1 and WP_043700787.1 and WP_043700789.1) or (WP_043700784.1 and WP_043700787.1 and WP_043700789.1 and WP_043700920.1).
- ATP [cytosol] + H2O [cytosol] + D-Glucose [periplasm] => ADP [cytosol] + D-Glucose [cytosol] + H+ [cytosol] + Phosphate [cytosol]. D-glucose transport via ABC system (periplasm) (EC 3.6.3.17), encoded by WP_043700262.1 and WP_043700264.1 and WP_052231505.1 and WP_052231514.1.
- D-Glucuronate [periplasm] + H+ [periplasm] <=> D-Glucuronate [cytosol] + H+ [cytosol]. D-glucuronate transport via proton symport, reversible (periplasm), no gene assigned.
- ATP [cytosol] + H2O [cytosol] + L-Glutamate [periplasm] => ADP [cytosol] + L-Glutamate [cytosol] + H+ [cytosol] + Phosphate [cytosol]. L-glutamate transport via ABC system (periplasm) (EC 3.6.3.21), encoded by WP_043697927.1 and WP_043697930.1 and WP_043697932.1 and WP_043698078.1.
- ATP [cytosol] + H2O [cytosol] + Glycerol 2-phosphate [periplasm] => ADP [cytosol] + Glycerol 2-phosphate [cytosol] + H+ [cytosol] + Phosphate [cytosol]. Sn-Glycerol 2-phosphate transport via ABC system (periplasm), encoded by WP_043700784.1 and WP_043700787.1 and WP_043700789.1 and WP_043700920.1.
- ATP [cytosol] + H2O [cytosol] + Glycerol 3-phosphate [periplasm] => ADP [cytosol] + Glycerol 3-phosphate [cytosol] + H+ [cytosol] + Phosphate [cytosol]. Sn-Glycerol 3-phosphate transport via ABC system (periplasm) (EC 3.6.3.20), encoded by (WP_043700782.1 and WP_043700784.1 and WP_043700787.1 and WP_043700789.1) or (WP_043700784.1 and WP_043700787.1 and WP_043700789.1 and WP_043700920.1).
- Glycerol [cytosol] <=> Glycerol [periplasm]. Glycerol transport via channel (periplasm), spontaneous (no gene).
- ATP [cytosol] + Reduced glutathione [cytosol] + H2O [cytosol] => ADP [cytosol] + H+ [cytosol] + Phosphate [cytosol] + Reduced glutathione [periplasm]. Glutathione export via ABC system (cytoplasm to periplasm), no gene assigned.
- H2O [periplasm] <=> H2O [cytosol]. H2O transport via diffusion (periplasm), spontaneous (no gene).
- Hydrogen sulfide [cytosol] => Hydrogen sulfide [periplasm]. H2s transport (periplasm), spontaneous (no gene).
- Hypoxanthine [periplasm] <=> Hypoxanthine [cytosol]. Hypoxanthine transport (periplasm), no gene assigned.
- ATP [cytosol] + H2O [cytosol] + L-Isoleucine [periplasm] => ADP [cytosol] + H+ [cytosol] + L-Isoleucine [cytosol] + Phosphate [cytosol]. L-isoleucine transport via ABC system (periplasm), encoded by (WP_043698862.1 and WP_043698865.1 and WP_043698868.1 and WP_043700116.1 and WP_043701833.1) or (WP_043698862.1 and WP_043700108.1 and WP_043700110.1 and WP_043700116.1 and WP_043701189.1) or (WP_043698865.1 and WP_043698868.1 and WP_043700116.1 and WP_043701187.1 and WP_043701833.1).
- ATP [cytosol] + H2O [cytosol] + KDO(2)-lipid IV(A) [cytosol] => ADP [cytosol] + H+ [cytosol] + Phosphate [cytosol] + KDO(2)-lipid IV(A) [periplasm]. KDO(2)-lipid IV A transport via ABC system (periplasm), encoded by WP_082007602.1 or WP_082007722.1.
- ATP [cytosol] + H2O [cytosol] + L-Leucine [periplasm] => ADP [cytosol] + H+ [cytosol] + L-Leucine [cytosol] + Phosphate [cytosol]. L-leucine transport via ABC system (periplasm), encoded by (WP_043698865.1 and WP_043698868.1 and WP_043700116.1 and WP_043701187.1) or (WP_043698862.1 and WP_043698865.1 and WP_043698868.1 and WP_043700116.1 and WP_043701833.1) or (WP_043698862.1 and WP_043698865.1 and WP_043700116.1 and WP_043701188.1 and WP_043701833.1) or (WP_043698862.1 and WP_043698865.1 and WP_043700116.1 and WP_043701610.1 and WP_043701833.1) or (WP_043698862.1 and WP_043700108.1 and WP_043700110.1 and WP_043700116.1 and WP_043701189.1) or (WP_043698865.1 and WP_043698868.1 and WP_043700116.1 and WP_043701187.1 and WP_043701833.1).
- Methanol [periplasm] <=> Methanol [cytosol]. Methanol reversible transport via diffusion (periplasm), spontaneous (no gene).
- H+ [periplasm] + Nitrate [periplasm] => H+ [cytosol] + Nitrate [cytosol]. Nitrate transport in via proton symport (periplasm), encoded by WP_043703200.1.
- ATP [cytosol] + H2O [cytosol] + Ornithine [periplasm] => ADP [cytosol] + H+ [cytosol] + Ornithine [cytosol] + Phosphate [cytosol]. Ornithine transport via ABC system (periplasm) (EC 3.6.3.21), encoded by WP_043703338.1 and WP_043703342.1 and WP_043703343.1 and WP_052231769.1.
- Formate [cytosol] + Oxalate [periplasm] <=> Oxalate [cytosol] + Formate [periplasm]. Oxalate:Formate antiporter (periplasm), encoded by WP_043699877.1.
- ATP [cytosol] + H2O [cytosol] + 1,2-didodecanoyl-sn-glycerol 3-phosphate [cytosol] => ADP [cytosol] + H+ [cytosol] + Phosphate [cytosol] + 1,2-didodecanoyl-sn-glycerol 3-phosphate [periplasm]. Phosphatidate transport via ABC system (n-C12:0, periplasm), encoded by WP_082007602.1 or WP_082007722.1.
- ATP [cytosol] + H2O [cytosol] + 1,2-ditetradecanoyl-sn-glycerol 3-phosphate [cytosol] => ADP [cytosol] + H+ [cytosol] + Phosphate [cytosol] + 1,2-ditetradecanoyl-sn-glycerol 3-phosphate [periplasm]. Phosphatidate transport via ABC system (n-C14:0, periplasm), encoded by WP_082007602.1 or WP_082007722.1.
- ATP [cytosol] + H2O [cytosol] + 1,2-ditetradec-7-enoyl-sn-glycerol 3-phosphate [cytosol] => ADP [cytosol] + H+ [cytosol] + Phosphate [cytosol] + 1,2-ditetradec-7-enoyl-sn-glycerol 3-phosphate [periplasm]. Phosphatidate transport via ABC system (n-C14:1, periplasm), encoded by WP_082007602.1 or WP_082007722.1.
- ATP [cytosol] + H2O [cytosol] + 1,2-dihexadecanoyl-sn-glycerol 3-phosphate [cytosol] => ADP [cytosol] + H+ [cytosol] + Phosphate [cytosol] + 1,2-dihexadecanoyl-sn-glycerol 3-phosphate [periplasm]. Phosphatidate transport via ABC system (n-C16:0, periplasm), encoded by WP_082007602.1 or WP_082007722.1.
- ATP [cytosol] + H2O [cytosol] + 1,2-dihexadec-9-enoyl-sn-glycerol 3-phosphate [cytosol] => ADP [cytosol] + H+ [cytosol] + Phosphate [cytosol] + 1,2-dihexadec-9-enoyl-sn-glycerol 3-phosphate [periplasm]. Phosphatidate transport via ABC system (n-C16:1, periplasm), encoded by WP_082007602.1 or WP_082007722.1.
- ATP [cytosol] + H2O [cytosol] + 1,2-dioctadecanoyl-sn-glycerol 3-phosphate [cytosol] => ADP [cytosol] + H+ [cytosol] + Phosphate [cytosol] + 1,2-dioctadecanoyl-sn-glycerol 3-phosphate [periplasm]. Phosphatidate transport via ABC system (n-C18:0, periplasm), encoded by WP_082007602.1 or WP_082007722.1.
- ATP [cytosol] + H2O [cytosol] + 1,2-dioctadec-11-enoyl-sn-glycerol 3-phosphate [cytosol] => ADP [cytosol] + H+ [cytosol] + Phosphate [cytosol] + 1,2-dioctadec-11-enoyl-sn-glycerol 3-phosphate [periplasm]. Phosphatidate transport via ABC system (n-C18:1, periplasm), encoded by WP_082007602.1 or WP_082007722.1.
- Sodium [periplasm] + Phenylacetic acid [periplasm] <=> Sodium [cytosol] + Phenylacetic acid [cytosol]. Phenylacetic acid transport via sodium symport MSF, no gene assigned.
- ATP [cytosol] + H2O [cytosol] + Phosphatidylethanolamine (didodecanoyl, n-C12:0) [cytosol] => ADP [cytosol] + H+ [cytosol] + Phosphate [cytosol] + Phosphatidylethanolamine (didodecanoyl, n-C12:0) [periplasm]. Phosphatidylethanolamine transport via ABC system (n-C12:0, periplasm), encoded by WP_082007602.1 or WP_082007722.1.
- ATP [cytosol] + H2O [cytosol] + Phosphatidylethanolamine (ditetradecanoyl, n-C14:0) [cytosol] => ADP [cytosol] + H+ [cytosol] + Phosphate [cytosol] + Phosphatidylethanolamine (ditetradecanoyl, n-C14:0) [periplasm]. Phosphatidylethanolamine transport via ABC system (n-C14:0, periplasm), encoded by WP_082007602.1 or WP_082007722.1.
- ATP [cytosol] + H2O [cytosol] + Phosphatidylethanolamine (ditetradec-7-enoyl, n-C14:1) [cytosol] => ADP [cytosol] + H+ [cytosol] + Phosphate [cytosol] + Phosphatidylethanolamine (ditetradec-7-enoyl, n-C14:1) [periplasm]. Phosphatidylethanolamine transport via ABC system (n-C14:1, periplasm), encoded by WP_082007602.1 or WP_082007722.1.
- ATP [cytosol] + H2O [cytosol] + Phosphatidylethanolamine (dihexadecanoyl, n-C16:0) [cytosol] => ADP [cytosol] + H+ [cytosol] + Phosphate [cytosol] + Phosphatidylethanolamine (dihexadecanoyl, n-C16:0) [periplasm]. Phosphatidylethanolamine transport via ABC system (n-C16:0, periplasm), encoded by WP_082007602.1 or WP_082007722.1.
- ATP [cytosol] + H2O [cytosol] + Phosphatidylethanolamine (dihexadec-9enoyl, n-C16:1) [cytosol] => ADP [cytosol] + H+ [cytosol] + Phosphate [cytosol] + Phosphatidylethanolamine (dihexadec-9enoyl, n-C16:1) [periplasm]. Phosphatidylethanolamine transport via ABC system (n-C16:1, periplasm), encoded by WP_082007602.1 or WP_082007722.1.
- ATP [cytosol] + H2O [cytosol] + Phosphatidylethanolamine (dioctadecanoyl, n-C18:0) [cytosol] => ADP [cytosol] + H+ [cytosol] + Phosphate [cytosol] + Phosphatidylethanolamine (dioctadecanoyl, n-C18:0) [periplasm]. Phosphatidylethanolamine transport via ABC system (n-C18:0, periplasm), encoded by WP_082007602.1 or WP_082007722.1.
- ATP [cytosol] + H2O [cytosol] + Phosphatidylethanolamine (dioctadec-11-enoyl, n-C18:1) [cytosol] => ADP [cytosol] + H+ [cytosol] + Phosphate [cytosol] + Phosphatidylethanolamine (dioctadec-11-enoyl, n-C18:1) [periplasm]. Phosphatidylethanolamine transport via ABC system (n-C18:1, periplasm), encoded by WP_082007602.1 or WP_082007722.1.
- ATP [cytosol] + H2O [cytosol] + Phosphatidylglycerol (didodecanoyl, n-C12:0) [cytosol] => ADP [cytosol] + H+ [cytosol] + Phosphate [cytosol] + Phosphatidylglycerol (didodecanoyl, n-C12:0) [periplasm]. Phosphatidylglycerol transport via ABC system (n-C12:0, periplasm), encoded by WP_082007602.1 or WP_082007722.1.
- ATP [cytosol] + H2O [cytosol] + Phosphatidylglycerol (ditetradecanoyl, n-C14:0) [cytosol] => ADP [cytosol] + H+ [cytosol] + Phosphate [cytosol] + Phosphatidylglycerol (ditetradecanoyl, n-C14:0) [periplasm]. Phosphatidylglycerol transport via ABC system (n-C14:0, periplasm), encoded by WP_082007602.1 or WP_082007722.1.
- ATP [cytosol] + H2O [cytosol] + Phosphatidylglycerol (ditetradec-7-enoyl, n-C14:1) [cytosol] => ADP [cytosol] + H+ [cytosol] + Phosphate [cytosol] + Phosphatidylglycerol (ditetradec-7-enoyl, n-C14:1) [periplasm]. Phosphatidylglycerol transport via ABC system (n-C14:1, periplasm), encoded by WP_082007602.1 or WP_082007722.1.
- ATP [cytosol] + H2O [cytosol] + Phosphatidylglycerol (dihexadecanoyl, n-C16:0) [cytosol] => ADP [cytosol] + H+ [cytosol] + Phosphate [cytosol] + Phosphatidylglycerol (dihexadecanoyl, n-C16:0) [periplasm]. Phosphatidylglycerol transport via ABC system (n-C16:0, periplasm), encoded by WP_082007602.1 or WP_082007722.1.
- ATP [cytosol] + H2O [cytosol] + Phosphatidylglycerol (dihexadec-9-enoyl, n-C16:1) [cytosol] => ADP [cytosol] + H+ [cytosol] + Phosphate [cytosol] + Phosphatidylglycerol (dihexadec-9-enoyl, n-C16:1) [periplasm]. Phosphatidylglycerol transport via ABC system (n-C16:1, periplasm), encoded by WP_082007602.1 or WP_082007722.1.
- ATP [cytosol] + H2O [cytosol] + Phosphatidylglycerol (dioctadecanoyl, n-C18:0) [cytosol] => ADP [cytosol] + H+ [cytosol] + Phosphate [cytosol] + Phosphatidylglycerol (dioctadecanoyl, n-C18:0) [periplasm]. Phosphatidylglycerol transport via ABC system (n-C18:0, periplasm), encoded by WP_082007602.1 or WP_082007722.1.
- ATP [cytosol] + H2O [cytosol] + Phosphatidylglycerol (dioctadec-11-enoyl, n-C18:1) [cytosol] => ADP [cytosol] + H+ [cytosol] + Phosphate [cytosol] + Phosphatidylglycerol (dioctadec-11-enoyl, n-C18:1) [periplasm]. Phosphatidylglycerol transport via ABC system (n-C18:1, periplasm), encoded by WP_082007602.1 or WP_082007722.1.
- ATP [cytosol] + H2O [cytosol] + Phosphatidylglycerophosphate (didodecanoyl, n-C12:0) [cytosol] => ADP [cytosol] + H+ [cytosol] + Phosphate [cytosol] + Phosphatidylglycerophosphate (didodecanoyl, n-C12:0) [periplasm]. Phosphatidylglycerophosphate transport via ABC system (n-C12:0, periplasm), encoded by WP_082007602.1 or WP_082007722.1.
- ATP [cytosol] + H2O [cytosol] + Phosphatidylglycerophosphate (ditetradecanoyl, n-C14:0) [cytosol] => ADP [cytosol] + H+ [cytosol] + Phosphate [cytosol] + Phosphatidylglycerophosphate (ditetradecanoyl, n-C14:0) [periplasm]. Phosphatidylglycerophosphate transport via ABC system (n-C14:0, periplasm), encoded by WP_082007602.1 or WP_082007722.1.
- ATP [cytosol] + H2O [cytosol] + Phosphatidylglycerophosphate (ditetradec-7-enoyl, n-C14:1) [cytosol] => ADP [cytosol] + H+ [cytosol] + Phosphate [cytosol] + Phosphatidylglycerophosphate (ditetradec-7-enoyl, n-C14:1) [periplasm]. Phosphatidylglycerophosphate transport via ABC system (n-C14:1, periplasm), encoded by WP_082007602.1 or WP_082007722.1.
- ATP [cytosol] + H2O [cytosol] + Phosphatidylglycerophosphate (dihexadecanoyl, n-C16:0) [cytosol] => ADP [cytosol] + H+ [cytosol] + Phosphate [cytosol] + Phosphatidylglycerophosphate (dihexadecanoyl, n-C16:0) [periplasm]. Phosphatidylglycerophosphate transport via ABC system (n-C16:0, periplasm), encoded by WP_082007602.1 or WP_082007722.1.
- ATP [cytosol] + H2O [cytosol] + Phosphatidylglycerophosphate (dihexadec-9-enoyl, n-C16:1) [cytosol] => ADP [cytosol] + H+ [cytosol] + Phosphate [cytosol] + Phosphatidylglycerophosphate (dihexadec-9-enoyl, n-C16:1) [periplasm]. Phosphatidylglycerophosphate transport via ABC system (n-C16:1, periplasm), encoded by WP_082007602.1 or WP_082007722.1.
- ATP [cytosol] + H2O [cytosol] + Phosphatidylglycerophosphate (dioctadecanoyl, n-C18:0) [cytosol] => ADP [cytosol] + H+ [cytosol] + Phosphate [cytosol] + Phosphatidylglycerophosphate (dioctadecanoyl, n-C18:0) [periplasm]. Phosphatidylglycerophosphate transport via ABC system (n-C18:0, periplasm), encoded by WP_082007602.1 or WP_082007722.1.
- ATP [cytosol] + H2O [cytosol] + Phosphatidylglycerophosphate (dioctadec-11-enoyl, n-C18:1) [cytosol] => ADP [cytosol] + H+ [cytosol] + Phosphate [cytosol] + Phosphatidylglycerophosphate (dioctadec-11-enoyl, n-C18:1) [periplasm]. Phosphatidylglycerophosphate transport via ABC system (n-C18:1, periplasm), encoded by WP_082007602.1 or WP_082007722.1.
- H+ [periplasm] + Propionate (n-C3:0) [periplasm] => H+ [cytosol] + Propionate (n-C3:0) [cytosol]. H+/Propionate symporter (periplasm), encoded by WP_043701893.1.
- Sodium [periplasm] + Propionate (n-C3:0) [periplasm] => Sodium [cytosol] + Propionate (n-C3:0) [cytosol]. Na+/Propionate symporter (periplasm), encoded by WP_043699022.1 or WP_043701893.1.
- ATP [cytosol] + H2O [cytosol] + L-Prolinylglycine [periplasm] => ADP [cytosol] + H+ [cytosol] + Phosphate [cytosol] + L-Prolinylglycine [cytosol]. L-Prolinylglycine (Pro-Gly) transport via ABC system (periplasm), encoded by WP_043702325.1 and WP_043702328.1 and WP_043702331.1 and WP_043702435.1 and WP_082007649.1.
- H+ [periplasm] + L-Proline [periplasm] <=> H+ [cytosol] + L-Proline [cytosol]. L-proline reversible transport via proton symport (periplasm), no gene assigned.
- Sodium [periplasm] + L-Proline [periplasm] => Sodium [cytosol] + L-Proline [cytosol]. Na+/Proline-L symporter (periplasm), encoded by WP_043699022.1.
- ATP [cytosol] + H2O [cytosol] + Putrescine [periplasm] => ADP [cytosol] + H+ [cytosol] + Phosphate [cytosol] + Putrescine [cytosol]. Putrescine transport via ABC system (periplasm) (EC 3.6.3.31), encoded by WP_043703056.1 or (WP_043699337.1 and WP_043699338.1 and WP_043699340.1 and WP_043699343.1) or (WP_043699338.1 and WP_043699340.1 and WP_043699343.1 and WP_082007485.1) or (WP_043703052.1 and WP_043703053.1 and WP_043703056.1 and WP_082007695.1).
- H+ [periplasm] + Pyruvate [periplasm] <=> H+ [cytosol] + Pyruvate [cytosol]. Pyruvate reversible transport via proton symport (periplasm), encoded by WP_043701893.1.
- Sodium [periplasm] + Pyruvate [periplasm] => Sodium [cytosol] + Pyruvate [cytosol]. Pyruvate transport via sodium symport, encoded by WP_043701893.1.
- ATP [cytosol] + H2O [cytosol] + D-Ribose [periplasm] => ADP [cytosol] + H+ [cytosol] + Phosphate [cytosol] + D-Ribose [cytosol]. D-ribose transport via ABC system (periplasm) (EC 3.6.3.17), encoded by WP_043699388.1.
- H+ [periplasm] + Uracil [periplasm] => H+ [cytosol] + Uracil [cytosol]. Uracil transport in via proton symport (periplasm), encoded by WP_043702374.1.
- H+ [periplasm] + Uridine [periplasm] <=> H+ [cytosol] + Uridine [cytosol]. Uridine transport in via proton symport (periplasm), no gene assigned.
- ATP [cytosol] + H2O [cytosol] + L-Valine [periplasm] => ADP [cytosol] + H+ [cytosol] + Phosphate [cytosol] + L-Valine [cytosol]. L-valine transport via ABC system (periplasm), encoded by (WP_043698862.1 and WP_043698865.1 and WP_043698868.1 and WP_043700116.1 and WP_043701833.1) or (WP_043698862.1 and WP_043700108.1 and WP_043700110.1 and WP_043700116.1 and WP_043701189.1) or (WP_043698865.1 and WP_043698868.1 and WP_043700116.1 and WP_043701187.1 and WP_043701833.1).
- L-Arabinose [periplasm] + H+ [periplasm] <=> L-Arabinose [cytosol] + H+ [cytosol]. L-arabinose transport via proton symport (periplasm), no gene assigned.
- L-Arabinose [cytosol] + H+ [periplasm] => H+ [cytosol] + L-Arabinose [periplasm]. L-arabinose transport via proton antiport (periplasm), encoded by WP_052231849.1.
- ATP [cytosol] + H2O [cytosol] + L-Arginine [periplasm] => ADP [cytosol] + L-Arginine [cytosol] + H+ [cytosol] + Phosphate [cytosol]. L-arginine transport via ABC system (periplasm) (EC 3.6.3.21), encoded by WP_043703338.1 and WP_043703342.1 and WP_043703343.1 and WP_052231769.1.
- L-Arginine [cytosol] + H+ [periplasm] => H+ [cytosol] + L-Arginine [periplasm]. L-arginine transport out via proton antiport (cytoplasm to periplasm), encoded by WP_052231493.1.
- H+ [periplasm] + D Arabinose [periplasm] => H+ [cytosol] + D Arabinose [cytosol]. D-arabinose transport via proton symport (periplasm), encoded by WP_082007625.1.
- H+ [periplasm] + D Arabinose [cytosol] => H+ [cytosol] + D Arabinose [periplasm]. D-arabinose transport via proton antiport (periplasm), encoded by WP_043703874.1.
- H+ [cytosol] + Indole [cytosol] => H+ [periplasm] + Indole [periplasm]. Indole transport via proton symport, irreversible (periplasm), encoded by WP_043698987.1 or WP_082007674.1 or (WP_043702783.1 and WP_082007674.1) or (WP_043702783.1 and WP_082007553.1 and WP_082007674.1).
- H+ [periplasm] + Indole [periplasm] <=> H+ [cytosol] + Indole [cytosol]. Indole transport via proton symport, reversible (periplasm), no gene assigned.
- Lactose [cytosol] + H+ [periplasm] => H+ [cytosol] + Lactose [periplasm]. Lactose transport via proton aniport (periplasm), encoded by WP_052231849.1.
- H+ [periplasm] + Lactose [periplasm] <=> H+ [cytosol] + Lactose [cytosol]. Lactose transport via proton symport (periplasm), no gene assigned.
- ATP [cytosol] + H2O [cytosol] + L-Lysine [periplasm] => ADP [cytosol] + H+ [cytosol] + L-Lysine [cytosol] + Phosphate [cytosol]. L-lysine transport via ABC system (periplasm) (EC 3.6.3.21), encoded by WP_043703338.1 and WP_043703342.1 and WP_043703343.1 and WP_052231769.1.
- L-Lysine [cytosol] + H+ [periplasm] => H+ [cytosol] + L-Lysine [periplasm]. L-lysine transport out via proton antiport (cytoplasm to periplasm), encoded by WP_043703254.1 or WP_052231493.1.
- H+ [periplasm] + Melibiose [periplasm] => H+ [cytosol] + Melibiose [cytosol]. Melibiose transport in via symport (periplasm), no gene assigned.
- Melibiose [cytosol] + H+ [periplasm] => H+ [cytosol] + Melibiose [periplasm]. Melibiose transport in via antiport (periplasm), encoded by WP_052231849.1.
- ATP [cytosol] + H2O [cytosol] + Spermidine [periplasm] => ADP [cytosol] + H+ [cytosol] + Phosphate [cytosol] + Spermidine [cytosol]. Spermidine transport via ABC system (periplasm) (EC 3.6.3.31), encoded by WP_043703052.1 and WP_043703053.1 and WP_043703056.1 and WP_082007695.1.
- Spermidine [cytosol] + H+ [periplasm] => H+ [cytosol] + Spermidine [periplasm]. Spermidine transport out via proton antiport (periplasm), no gene assigned.
- ATP [cytosol] + H2O [cytosol] + L-Threonine [periplasm] => ADP [cytosol] + H+ [cytosol] + Phosphate [cytosol] + L-Threonine [cytosol]. L-threonine transport via ABC system (periplasm), encoded by WP_043698862.1 and WP_043698865.1 and WP_043698868.1 and WP_043700116.1 and WP_043701833.1.
- L-Threonine [cytosol] + H+ [periplasm] => H+ [cytosol] + L-Threonine [periplasm]. L-threonine efflux transport via proton antiport (periplasm), encoded by WP_043704040.1.